# fgfrl1
Organism: Xenopus tropicalis

Ligands in cell-cell communication lists:
fgf10: listed by ConnectomeDB2025; inferred from the human pair; PMID 19920134
fgf2: listed by ConnectomeDB2025; inferred from the human pair; PMID 11418238
fgf22: listed by ConnectomeDB2025; inferred from the human pair; PMID 19920134
fgf3: listed by ConnectomeDB2025; inferred from the human pair; PMID 19920134
fgf4: listed by ConnectomeDB2025; inferred from the human pair; PMID 19920134
fgf8: listed by ConnectomeDB2025; inferred from the human pair; PMID 19920134